CMP phosphorylation

Organism: Brassica rapa FPsc
Source: Brapa_fpscCyc enzyme list, placed on PMN pathways by enzyme name (computationally predicted pathway/genome database)

Reactions in order:
1. ATP + CMP <=> ADP + CDP (EC 2.7.4.14, 2.7.4.25; RXN-11832)
   enzyme: CMP kinase, encoded by Brara.I04148, Brara.I00505, Brara.A01532, Brara.B03596
2. ATP + CDP => ADP + CTP (EC 2.7.4.6; CDPKIN-RXN)
   no enzyme is linked to this step in the database

Genes (4): Brara.I04148, Brara.I00505, Brara.A01532, Brara.B03596

Identifier: PWY-7205
Pathway class: Pyrimidine Nucleotide Salvage
Part of: superpathway of pyrimidine ribonucleosides salvage
Linked pathways: CMP -> pyrimidine ribonucleosides salvage I
Evidence in the reference record: experimental
